GMP biosynthesis in Gordonia asplenii

Class: Purine metabolism. Proteins placed by automatic annotation (unreviewed entries).

Sub-pathway: GMP from XMP (L-Gln route)
Step 1 of 1: GMP synthase (glutamine-hydrolyzing) (EC 6.3.5.2). Genes: guaA (HH308_07210, A0A848KRW7)
  XMP + L-glutamine + ATP + H2O = GMP + L-glutamate + AMP + diphosphate + 2 H(+) [RHEA:11680]
